IMP biosynthesis via salvage pathway in Anaerococcus prevotii ACS-065-V-Col13

Class: Purine metabolism. Proteins placed by automatic annotation (unreviewed entries).

Sub-pathway: IMP from hypoxanthine
Step 1 of 1: hypoxanthine phosphoribosyltransferase (EC 2.4.2.8). Genes: hpt (HMPREF9290_1568, F0GUZ2)
  IMP + diphosphate = hypoxanthine + 5-phospho-alpha-D-ribose 1-diphosphate [RHEA:17973]
  GMP + diphosphate = guanine + 5-phospho-alpha-D-ribose 1-diphosphate [RHEA:25424]
